IMP biosynthesis via de novo pathway in Coprinellus micaceus

Class: Purine metabolism. Proteins placed by automatic annotation (unreviewed entries).

Sub-pathway: IMP from 5-formamido-1-(5-phospho-D-ribosyl)imidazole-4-carboxamide
Step 1 of 1: IMP cyclohydrolase (EC 3.5.4.10); phosphoribosylaminoimidazolecarboxamide formyltransferase (EC 2.1.2.3). Genes: FA13DRAFT_1754202 (A0A4Y7TGM4)
  IMP + H2O = 5-formamido-1-(5-phospho-D-ribosyl)imidazole-4-carboxamide [RHEA:18445]
  (6R)-10-formyltetrahydrofolate + 5-amino-1-(5-phospho-beta-D-ribosyl)imidazole-4-carboxamide = 5-formamido-1-(5-phospho-D-ribosyl)imidazole-4-carboxamide + (6S)-5,6,7,8-tetrahydrofolate [RHEA:22192]

Sub-pathway: N(1)-(5-phospho-D-ribosyl)glycinamide from 5-phospho-alpha-D-ribose 1-diphosphate
Step 1 of 2: amidophosphoribosyltransferase (EC 2.4.2.14). Genes: FA13DRAFT_1737246 (A0A4Y7SXK2)
  5-phospho-beta-D-ribosylamine + L-glutamate + diphosphate = 5-phospho-alpha-D-ribose 1-diphosphate + L-glutamine + H2O [RHEA:14905]

Sub-pathway: N(2)-formyl-N(1)-(5-phospho-D-ribosyl)glycinamide from N(1)-(5-phospho-D-ribosyl)glycinamide (10-formyl THF route)
Step 1 of 1: phosphoribosylglycinamide formyltransferase 1 (EC 2.1.2.2). Genes: FA13DRAFT_1795798 (A0A4Y7SXE7)
  N(1)-(5-phospho-beta-D-ribosyl)glycinamide + (6R)-10-formyltetrahydrofolate = N(2)-formyl-N(1)-(5-phospho-beta-D-ribosyl)glycinamide + (6S)-5,6,7,8-tetrahydrofolate + H(+) [RHEA:15053]

Sub-pathway: 5-amino-1-(5-phospho-D-ribosyl)imidazole from N(2)-formyl-N(1)-(5-phospho-D-ribosyl)glycinamide
Step 1 of 2: phosphoribosylformylglycinamidine synthase (EC 6.3.5.3). Genes: FA13DRAFT_1758087 (A0A4Y7SD46), FA13DRAFT_1779545 (A0A4Y7SGQ9)
  N(2)-formyl-N(1)-(5-phospho-beta-D-ribosyl)glycinamide + L-glutamine + ATP + H2O = 2-formamido-N(1)-(5-O-phospho-beta-D-ribosyl)acetamidine + L-glutamate + ADP + phosphate + H(+) [RHEA:17129]
Step 2 of 2: phosphoribosylformylglycinamidine cyclo-ligase (EC 6.3.3.1); phosphoribosylamine--glycine ligase (EC 6.3.4.13). Genes: FA13DRAFT_1724872 (A0A4Y7TXM6)
  2-formamido-N(1)-(5-O-phospho-beta-D-ribosyl)acetamidine + ATP = 5-amino-1-(5-phospho-beta-D-ribosyl)imidazole + ADP + phosphate + H(+) [RHEA:23032]
  5-phospho-beta-D-ribosylamine + glycine + ATP = N(1)-(5-phospho-beta-D-ribosyl)glycinamide + ADP + phosphate + H(+) [RHEA:17453]

Sub-pathway: 5-amino-1-(5-phospho-D-ribosyl)imidazole-4-carboxylate from 5-amino-1-(5-phospho-D-ribosyl)imidazole (carboxylase route)
Step 1 of 1: phosphoribosylaminoimidazole carboxylase (EC 4.1.1.21). Genes: FA13DRAFT_1755679 (A0A4Y7T463)
  5-amino-1-(5-phospho-D-ribosyl)imidazole-4-carboxylate + H(+) = 5-amino-1-(5-phospho-beta-D-ribosyl)imidazole + CO2 [RHEA:10792]

Sub-pathway: 5-amino-1-(5-phospho-D-ribosyl)imidazole-4-carboxamide from 5-amino-1-(5-phospho-D-ribosyl)imidazole-4-carboxylate
Step 2 of 2: adenylosuccinate lyase (EC 4.3.2.2). Genes: FA13DRAFT_1746224 (A0A4Y7SA42), FA13DRAFT_1741864 (A0A4Y7SHT2)
  N(6)-(1,2-dicarboxyethyl)-AMP = fumarate + AMP [RHEA:16853]
  (2S)-2-[5-amino-1-(5-phospho-beta-D-ribosyl)imidazole-4-carboxamido]succinate = 5-amino-1-(5-phospho-beta-D-ribosyl)imidazole-4-carboxamide + fumarate [RHEA:23920]

Not placed at a step:
Other members. Genes: FA13DRAFT_1790153 (A0A4Y7TGP7)
